Organism: Irena cyanogastra. Proteins placed by automatic annotation (unreviewed entries).

Sub-pathway: XMP from IMP
Step 1 of 1: IMP dehydrogenase (EC 1.1.1.205). Genes: Impdh1b (IRECYA_R07360, A0A7K9Q6Q5), Impdh2 (IRECYA_R12108, A0A7K9QRU3)
  IMP + NAD(+) + H2O = XMP + NADH + H(+) [RHEA:11708]

Pathway: XMP biosynthesis via de novo pathway (purine metabolism) in Irena cyanogastra.
